Organism: Pisum sativum
Source: MapMan bin assignment (PLAZA 5.0)

Genes assigned to this bin (4):
Psat0s1058g0040, Psat0s4121g0080, Psat0s449g0080, Psat4g059000

MapMan bin: Cell cycle organisation > DNA replication > maturation > ribonuclease H2 complex > subunit A
Identifier: 13.2.4.1.1
Parent bin: Cell cycle organisation > DNA replication > maturation > ribonuclease H2 complex
